1-deoxy-D-xylulose 5-phosphate biosynthesis in Shewanella psychrophila

Class: Metabolic intermediate biosynthesis. Proteins placed by automatic annotation (unreviewed entries).

Sub-pathway: 1-deoxy-D-xylulose 5-phosphate from D-glyceraldehyde 3-phosphate and pyruvate
Step 1 of 1: 1-deoxy-D-xylulose-5-phosphate synthase (EC 2.2.1.7). Genes: dxs (Sps_02246, A0A1S6HPH0)
  D-glyceraldehyde 3-phosphate + pyruvate + H(+) = 1-deoxy-D-xylulose 5-phosphate + CO2 [RHEA:12605]
